Galactose metabolism in Sediminihabitans luteus

Class: Carbohydrate metabolism. Proteins placed by automatic annotation (unreviewed entries).

Member: UDP-glucose--hexose-1-phosphate uridylyltransferase (EC 2.7.7.12). Genes: CLV28_0333 (A0A2M9CYY4)
  alpha-D-galactose 1-phosphate + UDP-alpha-D-glucose = alpha-D-glucose 1-phosphate + UDP-alpha-D-galactose [RHEA:13989]
Member: UDP-glucose 4-epimerase (EC 5.1.3.2). Genes: CLV28_0821 (A0A2M9D0B5)
  UDP-alpha-D-glucose = UDP-alpha-D-galactose [RHEA:22168]
